A KEGG organism pathway
Organism: Zobellia laminariae (Prokaryotes > Bacteria > Bacteroidota > Zobellia)
Genes are placed on KEGG's reference pathway by orthology. The organism may not use every step.
Only part of this genome's gene assignments is listed here.

Reaction sequence 1 (genes listed for only part of it)
1. L-Methionine => S-Adenosyl-L-methionine. Orthophosphate + Diphosphate + S-Adenosyl-L-methionine <=> ATP + L-Methionine + H2O (R00177, EC 2.5.1.6). Catalysed by S-adenosylmethionine synthetase: metK (Q5W13_04180).
2. S-Adenosyl-L-methionine => S-Adenosyl-L-homocysteine. S-Adenosyl-L-methionine + DNA cytosine <=> S-Adenosyl-L-homocysteine + 5-Methylcytosine in DNA (R04858, EC 2.1.1.37). Catalysed by DNA (cytosine-5)-methyltransferase 1: Q5W13_18145, Q5W13_22735.
3. S-Adenosyl-L-homocysteine => L-Homocysteine. Reaction R00192.
4. L-Serine + L-Homocysteine => L-Cystathionine. L-Serine + L-Homocysteine <=> L-Cystathionine + H2O (R01290, EC 4.2.1.22). Catalysed by cystathionine beta-synthase: Q5W13_12845, Q5W13_19020.

Further reactions
5,10-Methylenetetrahydrofolate <=> 5,10-Methenyltetrahydrofolate. 5,10-Methylenetetrahydrofolate + NADP+ <=> 5,10-Methenyltetrahydrofolate + NADPH (R01220, EC 1.5.1.5). Catalysed by methylenetetrahydrofolate dehydrogenase (NADP+) / methenyltetrahydrofolate cyclohydrolase: folD (Q5W13_12735).
5,10-Methenyltetrahydrofolate <=> 10-Formyltetrahydrofolate. 5,10-Methenyltetrahydrofolate + H2O <=> 10-Formyltetrahydrofolate + H+ (R01655, EC 3.5.4.9). Catalysed by methylenetetrahydrofolate dehydrogenase (NADP+) / methenyltetrahydrofolate cyclohydrolase: folD.
5-Methyltetrahydrofolate <=> Tetrahydrofolate. 5-Methyltetrahydrofolate + L-Homocysteine <=> Tetrahydrofolate + L-Methionine (R00946, EC 2.1.1.13). Catalysed by 5-methyltetrahydrofolate--homocysteine methyltransferase: Q5W13_04090.
Tetrahydrofolate <=> 5,10-Methylenetetrahydrofolate. [Protein]-S8-aminomethyldihydrolipoyllysine + Tetrahydrofolate <=> Dihydrolipoylprotein + 5,10-Methylenetetrahydrofolate + Ammonia (R04125, EC 2.1.2.10). Catalysed by glycine cleavage system T protein (aminomethyltransferase): gcvT (Q5W13_02055).
5,10-Methylenetetrahydrofolate <=> Dihydrofolate. dUMP + 5,10-Methylenetetrahydrofolate <=> Dihydrofolate + dTMP (R02101, EC 2.1.1.45). Catalysed by thymidylate synthase: Q5W13_04250.
Dihydrofolate <=> Tetrahydrofolate. Tetrahydrofolate + NAD+ <=> Dihydrofolate + NADH + H+ (R00936, EC 1.5.1.3). Catalysed by dihydrofolate reductase: Q5W13_04290.
Dihydrofolate <=> Tetrahydrofolate. Tetrahydrofolate + NADP+ <=> Dihydrofolate + NADPH + H+ (R00939, EC 1.5.1.3). Catalysed by dihydrofolate reductase: Q5W13_04290.
5,10-Methenyltetrahydrofolate => Folinic acid. Folinic acid <=> 5,10-Methenyltetrahydrofolate + H2O (R02300, EC 2.1.2.10). Catalysed by glycine cleavage system T protein (aminomethyltransferase): gcvT.
Folinic acid => 5,10-Methenyltetrahydrofolate. ATP + Folinic acid + H+ <=> ADP + Orthophosphate + 5,10-Methenyltetrahydrofolate (R02301, EC 6.3.3.2). Catalysed by 5-formyltetrahydrofolate cyclo-ligase: Q5W13_07090.
5,10-Methenyltetrahydrofolate => Tetrahydrofolate. 5'-Phosphoribosylglycinamide + 5,10-Methenyltetrahydrofolate + H2O <=> 5'-Phosphoribosyl-N-formylglycinamide + Tetrahydrofolate (R04326, EC 2.1.2.2). Catalysed by phosphoribosylglycinamide formyltransferase 1: Q5W13_07830.
10-Formyltetrahydrofolate => Tetrahydrofolate. 10-Formyltetrahydrofolate + H2O <=> Formate + Tetrahydrofolate (R00944, EC 3.5.1.10). Catalysed by formyltetrahydrofolate deformylase: purU (Q5W13_13985).
10-Formyltetrahydrofolate <=> Tetrahydrofolate. 10-Formyltetrahydrofolate + 5'-Phosphoribosylglycinamide <=> Tetrahydrofolate + 5'-Phosphoribosyl-N-formylglycinamide (R04325, EC 2.1.2.2). Catalysed by phosphoribosylglycinamide formyltransferase 1: Q5W13_07830.
10-Formyltetrahydrofolate <=> Tetrahydrofolate. 10-Formyltetrahydrofolate + 1-(5'-Phosphoribosyl)-5-amino-4-imidazolecarboxamide <=> Tetrahydrofolate + 1-(5'-Phosphoribosyl)-5-formamido-4-imidazolecarboxamide (R04560, EC 2.1.2.3). Catalysed by phosphoribosylaminoimidazolecarboxamide formyltransferase / IMP cyclohydrolase: purH (Q5W13_05715).
Folate => Tetrahydrofolate. Tetrahydrofolate + 2 NAD+ <=> Folate + 2 NADH + 2 H+ (R00937, EC 1.5.1.3). Catalysed by dihydrofolate reductase: Q5W13_04290.
Folate => Tetrahydrofolate. Tetrahydrofolate + 2 NADP+ <=> Folate + 2 NADPH + 2 H+ (R00940, EC 1.5.1.3). Catalysed by dihydrofolate reductase: Q5W13_04290.
Folate <=> Dihydrofolate. Dihydrofolate + NAD+ <=> Folate + NADH + H+ (R02235, EC 1.5.1.3). Catalysed by dihydrofolate reductase: Q5W13_04290.
Folate <=> Dihydrofolate. Dihydrofolate + NADP+ <=> Folate + NADPH + H+ (R02236, EC 1.5.1.3). Catalysed by dihydrofolate reductase: Q5W13_04290.

Other genes on the map
lpdA (Q5W13_02330): dihydrolipoyl dehydrogenase [K00382; EC 1.8.1.4]
gcvH (Q5W13_11840): glycine cleavage system H protein [K02437]

Name of this pathway: One carbon pool by folate - Zobellia laminariae
KEGG pathway zla00670
Class: Metabolism > Metabolism of cofactors and vitamins
